One subsystem of AGORA2 Citrobacter freundii ERR2221339, a genome-scale metabolic model of Citrobacter freundii ERR2221339, version 2.01: 7 reactions and 7 genes.

reaction | equation | compartment | EC | gene rule | PMID
N-acetylglutamate synthase | Acetyl-CoA + L-glutamate -> N-acetyl-L-glutamate(2-) + Coenzyme A + proton | cytosol | 2.3.1.1 | ERR2221339.contigs.RAST.CDS.2505 | -
Acetylornithine deacetylase, reversible | N(2)-acetyl-L-ornithine + Water <-> Acetate + Ornithine | cytosol | 3.5.1.14, 3.5.1.16 | ERR2221339.contigs.RAST.CDS.379 or ERR2221339.contigs.RAST.CDS.534 | -
ornithine carbamoyltransferase | Carbamoyl phosphate + Ornithine <-> L-citrulline + proton + hydrogenphosphate | cytosol | 2.1.3.3 | ERR2221339.contigs.RAST.CDS.3909 or ERR2221339.contigs.RAST.CDS.3905 | -
Ornithine Decarboxylase | proton + Ornithine -> Carbon dioxide + Putrescine | cytosol | 4.1.1.17 | ERR2221339.contigs.RAST.CDS.2639 | -
Spermidine Synthase | S-Adenosylmethioninamine + Putrescine -> 5-Methylthioadenosine + proton + Spermidine | cytosol | 2.5.1.16 | - | -
N-acetyl-g-glutamyl-phosphate reductase | 2-acetamido-5-oxopentanoate + Nicotinamide adenine dinucleotide phosphate + hydrogenphosphate <-> N-acetyl-L-gamma-glutamyl phosphate(3-) + proton + Nicotinamide adenine dinucleotide phosphate - reduced | cytosol | 1.2.1.38 | ERR2221339.contigs.RAST.CDS.380 | -
L-Glutamate 5-Semialdehyde Dehydratase (Spontaneous) | L-Glutamate 5-semialdehyde -> 1-Pyrroline-5-carboxylate + Water + proton | cytosol | - | - | -

Subsystem: Urea cycle